SPINT3
Organism: Homo sapiens
Evidence: text mining, prediction, high-throughput screens or automatic expansion of pathway diagrams; not curated as such by hand
Identifier: P49223
Protein name: Kunitz-type protease inhibitor 3

Text-mined or predicted regulation:
1. Transcription factors without a cited paper, each regulates transcription of SPINT3: HNF4A, TFAP2C [PAZAR, DoRothEA confidence D]

Intercellular roles and location: ecm, secreted